A KEGG organism pathway
Organism: Prauserella marina (Prokaryotes > Bacteria > Actinomycetota > Prauserella)
Projected from a reference pathway through KEGG orthologs, so not all of it need apply to this organism.

[Reaction sequence 1 (genes listed for only part of it)]
1. Phosphoenolpyruvate + D-Erythrose 4-phosphate => 2-Dehydro-3-deoxy-D-arabino-heptonate 7-phosphate. Phosphoenolpyruvate + D-Erythrose 4-phosphate + H2O <=> 2-Dehydro-3-deoxy-D-arabino-heptonate 7-phosphate + Orthophosphate (R01826, EC 2.5.1.54). Catalysed by 3-deoxy-7-phosphoheptulonate synthase: BAY61_10735, BAY61_23890.
2. 2-Dehydro-3-deoxy-D-arabino-heptonate 7-phosphate => 3-Dehydroquinate. 2-Dehydro-3-deoxy-D-arabino-heptonate 7-phosphate <=> 3-Dehydroquinate + Orthophosphate (R03083, EC 4.2.3.4). Catalysed by 3-dehydroquinate synthase: BAY61_20035.
3. 3-Dehydroquinate <=> 3-Dehydroshikimate. 3-Dehydroquinate <=> 3-Dehydroshikimate + H2O (R03084, EC 4.2.1.10). Catalysed by 3-dehydroquinate dehydratase II: BAY61_18765, BAY61_20030.
4. 3-Dehydroshikimate <=> Shikimate. Reaction R02413. No gene is listed for this step.
5. Shikimate => Shikimate 3-phosphate. ATP + Shikimate <=> ADP + Shikimate 3-phosphate (R02412, EC 2.7.1.71). Catalysed by shikimate kinase: BAY61_20045.
6. Shikimate 3-phosphate <=> 5-O-(1-Carboxyvinyl)-3-phosphoshikimate. Phosphoenolpyruvate + Shikimate 3-phosphate <=> Orthophosphate + 5-O-(1-Carboxyvinyl)-3-phosphoshikimate (R03460, EC 2.5.1.19). Catalysed by 3-phosphoshikimate 1-carboxyvinyltransferase: BAY61_21220.
7. 5-O-(1-Carboxyvinyl)-3-phosphoshikimate => Chorismate. 5-O-(1-Carboxyvinyl)-3-phosphoshikimate <=> Chorismate + Orthophosphate (R01714, EC 4.2.3.5). Catalysed by chorismate synthase: BAY61_20050.

[Reaction sequence 2]
1. Chorismate => Anthranilate. Chorismate + Ammonia <=> Anthranilate + Pyruvate + H2O (R00985, EC 4.1.3.27). Catalysed by anthranilate synthase component I: BAY61_23955. Alternatively: Chorismate + L-Glutamine <=> Anthranilate + Pyruvate + L-Glutamate (R00986, EC 4.1.3.27). Catalysed by anthranilate synthase component I: BAY61_23955.
2. Anthranilate <=> N-(5-Phospho-D-ribosyl)anthranilate. N-(5-Phospho-D-ribosyl)anthranilate + Diphosphate <=> Anthranilate + 5-Phospho-alpha-D-ribose 1-diphosphate (R01073, EC 2.4.2.18). Catalysed by anthranilate phosphoribosyltransferase: BAY61_07895.
3. N-(5-Phospho-D-ribosyl)anthranilate <=> 1-(2-Carboxyphenylamino)-1-deoxy-D-ribulose 5-phosphate (R03509, EC 5.3.1.24). Catalysed by phosphoribosyl isomerase A: BAY61_23990.
4. 1-(2-Carboxyphenylamino)-1-deoxy-D-ribulose 5-phosphate <=> Indoleglycerol phosphate. 1-(2-Carboxyphenylamino)-1-deoxy-D-ribulose 5-phosphate <=> Indoleglycerol phosphate + CO2 + H2O (R03508, EC 4.1.1.48). Catalysed by indole-3-glycerol phosphate synthase: BAY61_23945.
5. Indoleglycerol phosphate <=> L-Tryptophan. L-Serine + Indoleglycerol phosphate <=> L-Tryptophan + D-Glyceraldehyde 3-phosphate + H2O (R02722, EC 4.2.1.20). Catalysed by tryptophan synthase alpha chain: BAY61_23935; tryptophan synthase beta chain: BAY61_23940.

[Reaction sequence 3]
1. Chorismate <=> Prephenate (R01715, EC 5.4.99.5). Catalysed by chorismate mutase: BAY61_03210.
2. Prephenate => Phenylpyruvate. Prephenate <=> Phenylpyruvate + H2O + CO2 (R01373, EC 4.2.1.51). Catalysed by prephenate dehydratase: BAY61_00710.
3. Phenylpyruvate <=> L-Phenylalanine. L-Phenylalanine + 2-Oxoglutarate <=> Phenylpyruvate + L-Glutamate (R00694, EC 2.6.1.1, 2.6.1.9). Catalysed by aspartate aminotransferase: BAY61_02595, BAY61_27625; histidinol-phosphate aminotransferase: BAY61_01275, BAY61_06115, BAY61_08050.

[Reaction sequence 4]
1. Chorismate <=> Prephenate. Reaction R01715 (BAY61_03210), as in step 1 of reaction sequence 3.
2. Prephenate <=> 3-(4-Hydroxyphenyl)pyruvate. Prephenate + NAD+ <=> 3-(4-Hydroxyphenyl)pyruvate + CO2 + NADH + H+ (R01728, EC 1.3.1.12). Catalysed by prephenate dehydrogenase: BAY61_29695.
3. 3-(4-Hydroxyphenyl)pyruvate <=> L-Tyrosine. L-Tyrosine + 2-Oxoglutarate <=> 3-(4-Hydroxyphenyl)pyruvate + L-Glutamate (R00734, EC 2.6.1.1, 2.6.1.9). Catalysed by aspartate aminotransferase: BAY61_02595, BAY61_27625; histidinol-phosphate aminotransferase: BAY61_01275, BAY61_06115, BAY61_08050.

[Further reactions]
L-Arogenate => L-Phenylalanine. L-Arogenate <=> L-Phenylalanine + H2O + CO2 (R00691, EC 4.2.1.51). Catalysed by prephenate dehydratase: BAY61_00710.
3-Dehydroshikimate => 3,4-Dihydroxybenzoate. 3-Dehydroshikimate <=> 3,4-Dihydroxybenzoate + H2O (R01627, EC 4.2.1.118). Catalysed by 3-dehydroshikimate dehydratase: BAY61_18755.
Indoleglycerol phosphate <=> Indole. Indoleglycerol phosphate <=> Indole + D-Glyceraldehyde 3-phosphate (R02340, EC 4.2.1.20). Catalysed by tryptophan synthase alpha chain: BAY61_23935; tryptophan synthase beta chain: BAY61_23940.
Indole => L-Tryptophan. L-Serine + Indole <=> L-Tryptophan + H2O (R00674, EC 4.2.1.20). Catalysed by tryptophan synthase alpha chain: BAY61_23935; tryptophan synthase beta chain: BAY61_23940.

The pathway described above: Phenylalanine, tyrosine and tryptophan biosynthesis - Prauserella marina
KEGG pathway pmad00400
Class: Metabolism > Amino acid metabolism
